# O-Antigen repeat unit biosynthesis - Nostocoides sp. HKS02
KEGG pathway teh00542
Organism: Nostocoides sp. HKS02 (Prokaryotes > Bacteria > Actinomycetota > Nostocoides)
Derived from the reference map by orthology, which does not show that the pathway is active here.
Class: Metabolism > Glycan biosynthesis and metabolism

O-antigen is a repetitive glycan polymer synthesized as the most variable part in the lipopolysaccharide (LPS) biosynthesis (map00541). Structural diversity of O-antigen repeat units results from genetic diversity as summarized here for completely sequenced Escherichia coli genomes, many of which are for pathogenic strains.

Genes
GKE56_08515: undecaprenyl/decaprenyl-phosphate alpha-N-acetylglucosaminyl 1-phosphate transferase [K02851; EC 2.7.8.33, 2.7.8.35]
